Tetrahydrofolylpolyglutamate biosynthesis in Armillaria ostoyae

Class: Cofactor biosynthesis. Proteins placed by automatic annotation (unreviewed entries).

Member: tetrahydrofolate synthase (EC 6.3.2.17). Genes: ARMOST_05131 (A0A284QZB5)
  (6S)-5,6,7,8-tetrahydrofolyl-(gamma-L-Glu)(n) + L-glutamate + ATP = (6S)-5,6,7,8-tetrahydrofolyl-(gamma-L-Glu)(n+1) + ADP + phosphate + H(+) [RHEA:10580]
Other members. Genes: ARMOST_10724 (A0A284RF39)
